Long day regulated expression of florigens

Organism: Arachis hypogaea
Source: Plant Reactome R-AHY-8934036; GO: inflorescence development (GO:0010229)

Inferred computationally, by protein orthology, from the curated rice pathway; names of forms and residue numbers follow that pathway's proteins.

Parent pathway: Inflorescence development

Steps (the source gives no order; links and order are inferred where one step's product is used by another):

Step 1: Expression of PhyB under long day photoperiod
Outputs: Homologues of PfrB
Compartment: nucleoplasm
Positive regulators: Long day Photoperiod
Where:
  Homologues of PfrB = any of LOC112796324, LOC112741638
Followed by: step 2, step 4

Step 2: Expression of Hd1 under long day photoperiod
Outputs: Homologues of Hd1
Compartment: nucleoplasm
Inhibitors (-): Homologues of PfrB | HDR1:OSK4 | Homologues of COP1 | Hd1:Ghd7
Where:
  Homologues of Hd1 = any of LOC112784019, LOC112797975, arahy.Tifrunner.gnm2.ann2.Ah14g495000, arahy.Tifrunner.gnm2.ann2.Ah10g369200
  HDR1:OSK4 = complex of Ghost homologue of HDR1, Homologues of OSK4
  Homologues of OSK4 = any of LOC112794476, arahy.Tifrunner.gnm2.ann2.Ah10g344200, LOC112744511, LOC112786806, arahy.Tifrunner.gnm2.ann2.Ah04g404700, LOC112744512
  Homologues of COP1 = any of LOC112764438, LOC112702269
  Hd1:Ghd7 = complex of Ghost homologue of Ghd7, Homologues of Hd1
Followed by: step 3

Step 3: Formation of OsHAPL1:DTH8:Hd1 regulatory complex
Inputs: Homologues of Ghd8 + Homologues of Hd1 + Homologues of OsDrAp2
Outputs: OsHAPL1:DTH8:Hd1
Compartment: nucleoplasm
Where:
  Homologues of Ghd8 = any of arahy.Tifrunner.gnm2.ann2.Ah13g471900, arahy.Tifrunner.gnm2.ann2.Ah03g432900
  Homologues of OsDrAp2 = any of LOC112770946, LOC112782800, LOC112707658, arahy.Tifrunner.gnm2.ann2.Ah10g398300
  OsHAPL1:DTH8:Hd1 = complex of Homologues of Ghd8, Homologues of Hd1, Homologues of OsDrAp2

Step 4: Expression of COL13
Outputs: Homologues of COL13
Compartment: nucleoplasm
Positive regulators: Homologues of PfrB
Where:
  Homologues of COL13 = any of LOC112758052, LOC112695849

Step 5: Expression of IDS1
Outputs: Homologues of IDS1
Compartment: nucleoplasm
Inhibitors (-): Homologues of HDT701
Where:
  Homologues of IDS1 = any of LOC112759058, LOC112696484
  Homologues of HDT701 = any of LOC112771310, LOC112754389, LOC112706870, LOC112784938, LOC112696629

Step 6: Formation of EMF2B and VIL2 complex
Inputs: Homologues of EMF2B + Homologues of VIL2
Outputs: EMF2B:VIL2
Compartment: nucleoplasm
Where:
  Homologues of EMF2B = any of arahy.Tifrunner.gnm2.ann2.Ah05g049000, LOC112738057, LOC112727003, LOC112776086, LOC112709408, arahy.Tifrunner.gnm2.ann2.Ah15g049000
  Homologues of VIL2 = any of arahy.Tifrunner.gnm2.ann2.Ah13g278100, LOC112802178, LOC112790268, LOC112751168
  EMF2B:VIL2 = complex of Homologues of EMF2B, Homologues of VIL2

Participating genes (39): LOC112695849, LOC112696484, LOC112696629, LOC112702269, LOC112706870, LOC112707658, LOC112709408, LOC112727003, LOC112738057, LOC112741638, LOC112744511, LOC112744512, LOC112751168, LOC112754389, LOC112758052, LOC112759058, LOC112764438, LOC112770946, LOC112771310, LOC112776086, LOC112782800, LOC112784019, LOC112784938, LOC112786806, LOC112790268, LOC112794476, LOC112796324, LOC112797975, LOC112802178, arahy.Tifrunner.gnm2.ann2.Ah03g432900, arahy.Tifrunner.gnm2.ann2.Ah04g404700, arahy.Tifrunner.gnm2.ann2.Ah05g049000, arahy.Tifrunner.gnm2.ann2.Ah10g344200, arahy.Tifrunner.gnm2.ann2.Ah10g369200, arahy.Tifrunner.gnm2.ann2.Ah10g398300, arahy.Tifrunner.gnm2.ann2.Ah13g278100, arahy.Tifrunner.gnm2.ann2.Ah13g471900, arahy.Tifrunner.gnm2.ann2.Ah14g495000, arahy.Tifrunner.gnm2.ann2.Ah15g049000